Glycerolipid metabolism in Vulpes vulpes
Subsystem of 9627 (GEMsforTrophicLevels), a genome-scale metabolic model of Vulpes vulpes. It holds 76 reactions and 61 genes.

1. HMR_0453, EC 1.1.1.1, 1.1.1.2, 1.1.1.21, 1.1.1.72
   glyceraldehyde + H+ + NADPH <-> glycerol + NADP+  (cytosol)
   Genes: AKR1A1 or LOC112932644 or ADH4 or LOC112932667 or ENSVVUG00000013064 or ENSVVUG00000025466
   Evidence: PMID 11716357, 6753936, 6815419, 8916913, 9693960

2. HMR_0456, EC 1.2.1.3
   glyceraldehyde + H2O + NAD+ -> glycerate + 2 H+ + NADH  (cytosol)
   Genes: ENSVVUG00000003042 or ALDH9A1 or ALDH2 or ENSVVUG00000015888 or ALDH1B1 or ENSVVUG00000030039 or ENSVVUG00000030040 or ALDH7A1
   Evidence: PMID 12705826, 170276, 6189823, 6285247, 8155713

3. HMR_0458, EC 1.1.1.1, 1.1.1.2, 1.1.1.21, 1.1.1.72
   glycerol + NADP+ -> glyceraldehyde + H+ + NADPH  (mitochondria)
   Genes: AKR1A1 or LOC112932644 or ADH4 or LOC112932667 or ENSVVUG00000013064 or ENSVVUG00000025466
   Evidence: PMID 11716357, 6753936, 6815419, 8916913, 9693960

4. HMR_0459, EC 1.2.1.3
   glyceraldehyde + H2O + NAD+ -> glycerate + 2 H+ + NADH  (mitochondria)
   Genes: ENSVVUG00000003042 or ALDH9A1 or ALDH2 or ENSVVUG00000015888 or ALDH1B1 or ENSVVUG00000030039 or ENSVVUG00000030040 or ALDH7A1
   Evidence: PMID 12705826, 170276, 6189823, 6285247, 8155713

5. HMR_0463, EC 3.1.1.4
   H2O + PC-LD pool -> 2-lysolecithin pool + H+ + fatty acid pool  (endoplasmic reticulum)
   Genes: PLA2G4D or PLA2G4F or PLB1 or PLA2G3 or PLA2G4A or LOC112934219 or LOC112923229 or PLA2G1B or PLA2G12B or PLA2G6 or PLA2G4B or PLA2G4E or LOC112929725 or PLA2G5 or LOC112929714 or PLA2G2F or PLA2G2C or PLAAT3
   Evidence: PMID 11275266, 14744027, 7356635

6. HMR_0486, EC 2.3.1.15
   lauroyl-CoA + sn-glycerol-3-phosphate -> 1-acylglycerol-3P-laur + CoA  (cytosol)
   Genes: GPAT4 or GPAM or GPAT3 or GPAT2
   Evidence: PMID 12573444, 17170135, 17389595

7. HMR_0487, EC 2.3.1.15
   sn-glycerol-3-phosphate + tridecanoyl-CoA -> 1-acylglycerol-3P-tridec + CoA  (cytosol)
   Genes: GPAT4 or GPAM or GPAT3 or GPAT2
   Evidence: PMID 12573444, 17170135, 17389595

8. HMR_0488, EC 2.3.1.15
   myristoyl-CoA + sn-glycerol-3-phosphate -> 1-acylglycerol-3P-myrist + CoA  (cytosol)
   Genes: GPAT4 or GPAM or GPAT3 or GPAT2
   Evidence: PMID 12573444, 17170135, 17389595

9. HMR_0489, EC 2.3.1.15
   (9E)-tetradecenoyl-CoA + sn-glycerol-3-phosphate -> 1-acylglycerol-3P-9-tetrade + CoA  (cytosol)
   Genes: GPAT4 or GPAM or GPAT3 or GPAT2
   Evidence: PMID 12573444, 17170135, 17389595

10. HMR_0490, EC 2.3.1.15
   (7Z)-tetradecenoyl-CoA + sn-glycerol-3-phosphate -> 1-acylglycerol-3P-7-tetrade + CoA  (cytosol)
   Genes: GPAT4 or GPAM or GPAT3 or GPAT2
   Evidence: PMID 12573444, 17170135, 17389595

11. HMR_0491, EC 2.3.1.15
   5-tetradecenoyl-CoA + sn-glycerol-3-phosphate -> 1-acylglycerol-3P-5-tetrade + CoA  (cytosol)
   Genes: GPAT4 or GPAM or GPAT3 or GPAT2
   Evidence: PMID 12573444, 17170135, 17389595

12. HMR_0492, EC 2.3.1.15
   pentadecanoyl-CoA + sn-glycerol-3-phosphate -> 1-acylglycerol-3P-pentade + CoA  (cytosol)
   Genes: GPAT4 or GPAM or GPAT3 or GPAT2
   Evidence: PMID 12573444, 17170135, 17389595

13. HMR_0493, EC 2.3.1.15
   palmitoyl-CoA + sn-glycerol-3-phosphate -> 1-acylglycerol-3P-palm + CoA  (cytosol)
   Genes: GPAT4 or GPAM or GPAT3 or GPAT2
   Evidence: PMID 12573444, 17170135, 17389595

14. HMR_0494, EC 2.3.1.15
   palmitoleoyl-CoA + sn-glycerol-3-phosphate -> 1-acylglycerol-3P-palmn + CoA  (cytosol)
   Genes: GPAT4 or GPAM or GPAT3 or GPAT2
   Evidence: PMID 12573444, 17170135, 17389595

15. HMR_0495, EC 2.3.1.15
   7-hexadecenoyl-CoA + sn-glycerol-3-phosphate -> 1-acylglycerol-3P-7-hexade + CoA  (cytosol)
   Genes: GPAT4 or GPAM or GPAT3 or GPAT2
   Evidence: PMID 12573444, 17170135, 17389595

16. HMR_0496, EC 2.3.1.15
   heptadecanoyl-CoA + sn-glycerol-3-phosphate -> 1-acylglycerol-3P-heptade + CoA  (cytosol)
   Genes: GPAT4 or GPAM or GPAT3 or GPAT2
   Evidence: PMID 12573444, 17170135, 17389595

17. HMR_0497, EC 2.3.1.15
   (10Z)-heptadecenoyl-CoA + sn-glycerol-3-phosphate -> 1-acylglycerol-3P-10-heptade + CoA  (cytosol)
   Genes: GPAT4 or GPAM or GPAT3 or GPAT2
   Evidence: PMID 12573444, 17170135, 17389595

18. HMR_0498, EC 2.3.1.15
   9-heptadecenoyl-CoA + sn-glycerol-3-phosphate -> 1-acylglycerol-3P-9-heptade + CoA  (cytosol)
   Genes: GPAT4 or GPAM or GPAT3 or GPAT2
   Evidence: PMID 12573444, 17170135, 17389595

19. HMR_0499, EC 2.3.1.15
   sn-glycerol-3-phosphate + stearoyl-CoA -> 1-acylglycerol-3P-stea + CoA  (cytosol)
   Genes: GPAT4 or GPAM or GPAT3 or GPAT2
   Evidence: PMID 12573444, 17170135, 17389595

20. HMR_0500, EC 2.3.1.15
   (13Z)-octadecenoyl-CoA + sn-glycerol-3-phosphate -> 1-acylglycerol-3P-13-octade + CoA  (cytosol)
   Genes: GPAT4 or GPAM or GPAT3 or GPAT2
   Evidence: PMID 12573444, 17170135, 17389595

21. HMR_0501, EC 2.3.1.15
   cis-vaccenoyl-CoA + sn-glycerol-3-phosphate -> 1-acylglycerol-3P-cis-vac + CoA  (cytosol)
   Genes: GPAT4 or GPAM or GPAT3 or GPAT2
   Evidence: PMID 12573444, 17170135, 17389595

22. HMR_0502, EC 2.3.1.15
   oleoyl-CoA + sn-glycerol-3-phosphate -> 1-acylglycerol-3P-ol + CoA  (cytosol)
   Genes: GPAT4 or GPAM or GPAT3 or GPAT2
   Evidence: PMID 12573444, 17170135, 17389595

23. HMR_0503, EC 2.3.1.15
   (9E)-octadecenoyl-CoA + sn-glycerol-3-phosphate -> 1-acylglycerol-3P-9-octade + CoA  (cytosol)
   Genes: GPAT4 or GPAM or GPAT3 or GPAT2
   Evidence: PMID 12573444, 17170135, 17389595

24. HMR_0504, EC 2.3.1.15
   (7Z)-octadecenoyl-CoA + sn-glycerol-3-phosphate -> 1-acylglycerol-3P-7-octade + CoA  (cytosol)
   Genes: GPAT4 or GPAM or GPAT3 or GPAT2
   Evidence: PMID 12573444, 17170135, 17389595

25. HMR_0505, EC 2.3.1.15
   (6Z,9Z)-octadecadienoyl-CoA + sn-glycerol-3-phosphate -> 1-acylglycerol-3P-6,9-octa + CoA  (cytosol)
   Genes: GPAT4 or GPAM or GPAT3 or GPAT2
   Evidence: PMID 12573444, 17170135, 17389595

26. HMR_0506, EC 2.3.1.15
   nonadecanoyl-CoA + sn-glycerol-3-phosphate -> 1-acylglycerol-3P-nanode + CoA  (cytosol)
   Genes: GPAT4 or GPAM or GPAT3 or GPAT2

27. HMR_0507, EC 2.3.1.15
   eicosanoyl-CoA + sn-glycerol-3-phosphate -> 1-acylglycerol-3P-eico + CoA  (cytosol)
   Genes: GPAT4 or GPAM or GPAT3 or GPAT2
   Evidence: PMID 12573444, 17170135, 17389595

28. HMR_0508, EC 2.3.1.15
   (13Z)-eicosenoyl-CoA + sn-glycerol-3-phosphate -> 1-acylglycerol-3P-13-eicose + CoA  (cytosol)
   Genes: GPAT4 or GPAM or GPAT3 or GPAT2
   Evidence: PMID 12573444, 17170135, 17389595

29. HMR_0509, EC 2.3.1.15
   (11Z)-eicosenoyl-CoA + sn-glycerol-3-phosphate -> 1-acylglycerol-3P-11-eico + CoA  (cytosol)
   Genes: GPAT4 or GPAM or GPAT3 or GPAT2
   Evidence: PMID 12573444, 17170135, 17389595

30. HMR_0510, EC 2.3.1.15
   9-eicosenoyl-CoA + sn-glycerol-3-phosphate -> 1-acylglycerol-3P-9-eicose + CoA  (cytosol)
   Genes: GPAT4 or GPAM or GPAT3 or GPAT2
   Evidence: PMID 12573444, 17170135, 17389595

31. HMR_0511, EC 2.3.1.15
   (8Z,11Z)-eicosadienoyl-CoA + sn-glycerol-3-phosphate -> 1-acylglycerol-3P-8,11-eico + CoA  (cytosol)
   Genes: GPAT4 or GPAM or GPAT3 or GPAT2
   Evidence: PMID 12573444, 17170135, 17389595

32. HMR_0512, EC 2.3.1.15
   (5Z,8Z,11Z)-eicosatrienoyl-CoA + sn-glycerol-3-phosphate -> 1-acylglycerol-3P-5,8,11-eico + CoA  (cytosol)
   Genes: GPAT4 or GPAM or GPAT3 or GPAT2
   Evidence: PMID 12573444, 17170135, 17389595

33. HMR_0513, EC 2.3.1.15
   heneicosanoyl-CoA + sn-glycerol-3-phosphate -> 1-acylglycerol-3P-heneico + CoA  (cytosol)
   Genes: GPAT4 or GPAM or GPAT3 or GPAT2

34. HMR_0514, EC 2.3.1.15
   docosanoyl-CoA + sn-glycerol-3-phosphate -> 1-acylglycerol-3P-docosa + CoA  (cytosol)
   Genes: GPAT4 or GPAM or GPAT3 or GPAT2
   Evidence: PMID 12573444, 17170135, 17389595

35. HMR_0515, EC 2.3.1.15
   (13Z)-docosenoyl-CoA + sn-glycerol-3-phosphate -> 1-acylglycerol-3P-13-docose + CoA  (cytosol)
   Genes: GPAT4 or GPAM or GPAT3 or GPAT2
   Evidence: PMID 12573444, 17170135, 17389595

36. HMR_0516, EC 2.3.1.15
   (11Z)-docosenoyl-CoA + sn-glycerol-3-phosphate -> 1-acylglycerol-3P-11-docose + CoA  (cytosol)
   Genes: GPAT4 or GPAM or GPAT3 or GPAT2
   Evidence: PMID 12573444, 17170135, 17389595

37. HMR_0517, EC 2.3.1.15
   sn-glycerol-3-phosphate + tricosanoyl-CoA -> 1-acylglycerol-3P-trico + CoA  (cytosol)
   Genes: GPAT4 or GPAM or GPAT3 or GPAT2
   Evidence: PMID 12573444, 17170135, 17389595

38. HMR_0518, EC 2.3.1.15
   sn-glycerol-3-phosphate + tetracosanoyl-CoA -> 1-acylglycerol-3P-tetraco + CoA  (cytosol)
   Genes: GPAT4 or GPAM or GPAT3 or GPAT2
   Evidence: PMID 12573444, 17170135, 17389595

39. HMR_0519, EC 2.3.1.15
   (15Z)-tetracosenoyl-CoA + sn-glycerol-3-phosphate -> 1-acylglycerol-3P-15-tetra + CoA  (cytosol)
   Genes: GPAT4 or GPAM or GPAT3 or GPAT2
   Evidence: PMID 12573444, 17170135, 17389595

40. HMR_0520, EC 2.3.1.15
   hexacosanoyl-CoA + sn-glycerol-3-phosphate -> 1-acylglycerol-3P-hexacosa + CoA  (cytosol)
   Genes: GPAT4 or GPAM or GPAT3 or GPAT2
   Evidence: PMID 12573444, 17170135, 17389595

41. HMR_0521, EC 2.3.1.15
   hexacosenoyl-CoA + sn-glycerol-3-phosphate -> 1-acylglycerol-3P-hexecose + CoA  (cytosol)
   Genes: GPAT4 or GPAM or GPAT3 or GPAT2
   Evidence: PMID 12573444, 17170135, 17389595

42. HMR_0522, EC 2.3.1.15
   linolenoyl-CoA + sn-glycerol-3-phosphate -> 1-acylglycerol-3P-linolen + CoA  (cytosol)
   Genes: GPAT4 or GPAM or GPAT3 or GPAT2
   Evidence: PMID 12573444, 17170135, 17389595

43. HMR_0523, EC 2.3.1.15
   (6Z,9Z,12Z,15Z)-octadecatetraenoyl-CoA + sn-glycerol-3-phosphate -> 1-acylglycerol-3P-6,9,12,15-octa + CoA  (cytosol)
   Genes: GPAT4 or GPAM or GPAT3 or GPAT2
   Evidence: PMID 12573444, 17170135, 17389595

44. HMR_0524, EC 2.3.1.15
   (8Z,11Z,14Z,17Z)-eicosatetraenoyl-CoA + sn-glycerol-3-phosphate -> 1-acylglycerol-3P-8,11,14,17-eico + CoA  (cytosol)
   Genes: GPAT4 or GPAM or GPAT3 or GPAT2
   Evidence: PMID 12573444, 17170135, 17389595

45. HMR_0525, EC 2.3.1.15
   (5Z,8Z,11Z,14Z,17Z)-eicosapentaenoyl-CoA + sn-glycerol-3-phosphate -> 1-acylglycerol-3P-5,8,11,14,17-eico + CoA  (cytosol)
   Genes: GPAT4 or GPAM or GPAT3 or GPAT2
   Evidence: PMID 12573444, 17170135, 17389595

46. HMR_0526, EC 2.3.1.15
   (7Z,10Z,13Z,16Z,19Z)-docosapentaenoyl-CoA + sn-glycerol-3-phosphate -> 1-acylglycerol-3P-7,10,13,16,19-docosa + CoA  (cytosol)
   Genes: GPAT4 or GPAM or GPAT3 or GPAT2
   Evidence: PMID 12573444, 17170135, 17389595

47. HMR_0527, EC 2.3.1.15
   (9Z,12Z,15Z,18Z,21Z)-tetracosapentaenoyl-CoA + sn-glycerol-3-phosphate -> 1-acylglycerol-3P-9,12,15,18,21-tetra + CoA  (cytosol)
   Genes: GPAT4 or GPAM or GPAT3 or GPAT2
   Evidence: PMID 12573444, 17170135, 17389595

48. HMR_0528, EC 2.3.1.15
   (6Z,9Z,12Z,15Z,18Z,21Z)-tetracosahexaenoyl-CoA + sn-glycerol-3-phosphate -> 1-acylglycerol-3P-6,9,12,15,18,21-tetra + CoA  (cytosol)
   Genes: GPAT4 or GPAM or GPAT3 or GPAT2
   Evidence: PMID 12573444, 17170135, 17389595

49. HMR_0529, EC 2.3.1.15
   (4Z,7Z,10Z,13Z,16Z,19Z)-docosahexaenoyl-CoA + sn-glycerol-3-phosphate -> 1-acylglycerol-3P-4,7,10,13,16,19-doco + CoA  (cytosol)
   Genes: GPAT4 or GPAM or GPAT3 or GPAT2
   Evidence: PMID 12573444, 17170135, 17389595

50. HMR_0530, EC 2.3.1.15
   (11Z,14Z,17Z)-eicosatrienoyl-CoA + sn-glycerol-3-phosphate -> 1-acylglycerol-3P-11,14,17-eico + CoA  (cytosol)
   Genes: GPAT4 or GPAM or GPAT3 or GPAT2
   Evidence: PMID 12573444, 17170135, 17389595

51. HMR_0531, EC 2.3.1.15
   13,16,19-docosatrienoyl-CoA + sn-glycerol-3-phosphate -> 1-acylglycerol-3P-13,16,19-doco + CoA  (cytosol)
   Genes: GPAT4 or GPAM or GPAT3 or GPAT2
   Evidence: PMID 12573444, 17170135, 17389595

52. HMR_0532, EC 2.3.1.15
   10,13,16,19-docosatetraenoyl-CoA + sn-glycerol-3-phosphate -> 1-acylglycerol-3P-10,13,16,19-doco + CoA  (cytosol)
   Genes: GPAT4 or GPAM or GPAT3 or GPAT2
   Evidence: PMID 12573444, 17170135, 17389595

53. HMR_0533, EC 2.3.1.15
   12,15,18,21-tetracosatetraenoyl-CoA + sn-glycerol-3-phosphate -> 1-acylglycerol-3P-12,15,18,21-tetra + CoA  (cytosol)
   Genes: GPAT4 or GPAM or GPAT3 or GPAT2
   Evidence: PMID 12573444, 17170135, 17389595

54. HMR_0534, EC 2.3.1.15
   linoleoyl-CoA + sn-glycerol-3-phosphate -> 1-acylglycerol-3P-lin + CoA  (cytosol)
   Genes: GPAT4 or GPAM or GPAT3 or GPAT2
   Evidence: PMID 12573444, 17170135, 17389595

55. HMR_0535, EC 2.3.1.15
   gamma-linolenoyl-CoA + sn-glycerol-3-phosphate -> 1-acylglycerol-3P-gamma-lin + CoA  (cytosol)
   Genes: GPAT4 or GPAM or GPAT3 or GPAT2
   Evidence: PMID 12573444, 17170135, 17389595

56. HMR_0536, EC 2.3.1.15
   dihomo-gamma-linolenoyl-CoA + sn-glycerol-3-phosphate -> 1-acylglycerol-3P-dihomo-gamma + CoA  (cytosol)
   Genes: GPAT4 or GPAM or GPAT3 or GPAT2
   Evidence: PMID 12573444, 17170135, 17389595

57. HMR_0537, EC 2.3.1.15
   arachidonyl-CoA + sn-glycerol-3-phosphate -> 1-acylglycerol-3P-arach + CoA  (cytosol)
   Genes: GPAT4 or GPAM or GPAT3 or GPAT2
   Evidence: PMID 12573444, 17170135, 17389595

58. HMR_0538, EC 2.3.1.15
   (7Z,10Z,13Z,16Z)-docosatetraenoyl-CoA + sn-glycerol-3-phosphate -> 1-acylglycerol-3P-7,10,13,16-docosa + CoA  (cytosol)
   Genes: GPAT4 or GPAM or GPAT3 or GPAT2
   Evidence: PMID 12573444, 17170135, 17389595

59. HMR_0539, EC 2.3.1.15
   (9Z,12Z,15Z,18Z)-tetracosatetraenoyl-CoA + sn-glycerol-3-phosphate -> 1-acylglycerol-3P-9,12,15,18-tetraco + CoA  (cytosol)
   Genes: GPAT4 or GPAM or GPAT3 or GPAT2
   Evidence: PMID 12573444, 17170135, 17389595

60. HMR_0540, EC 2.3.1.15
   (6Z,9Z,12Z,15Z,18Z)-tetracosapentaenoyl-CoA + sn-glycerol-3-phosphate -> 1-acylglycerol-3P-6,9,12,15,18-tetraco + CoA  (cytosol)
   Genes: GPAT4 or GPAM or GPAT3 or GPAT2
   Evidence: PMID 12573444, 17170135, 17389595

61. HMR_0541, EC 2.3.1.15
   (4Z,7Z,10Z,13Z,16Z)-docosapentaenoyl-CoA + sn-glycerol-3-phosphate -> 1-acylglycerol-3P-4,7,10,13,16-docosa + CoA  (cytosol)
   Genes: GPAT4 or GPAM or GPAT3 or GPAT2
   Evidence: PMID 12573444, 17170135, 17389595

62. HMR_0542, EC 2.3.1.15
   (11Z,14Z)-eicosadienoyl-CoA + sn-glycerol-3-phosphate -> 1-acylglycerol-3P-11,14-eicosa + CoA  (cytosol)
   Genes: GPAT4 or GPAM or GPAT3 or GPAT2
   Evidence: PMID 12573444, 17170135, 17389595

63. HMR_0543, EC 2.3.1.15
   (13Z,16Z)-docosadienoyl-CoA + sn-glycerol-3-phosphate -> 1-acylglycerol-3P-13,16-docosa + CoA  (cytosol)
   Genes: GPAT4 or GPAM or GPAT3 or GPAT2
   Evidence: PMID 12573444, 17170135, 17389595

64. HMR_0544, EC 2.3.1.15
   10,13,16-docosatrienoyl-CoA + sn-glycerol-3-phosphate -> 1-acylglycerol-3P-10,13,16-docosa + CoA  (cytosol)
   Genes: GPAT4 or GPAM or GPAT3 or GPAT2
   Evidence: PMID 12573444, 17170135, 17389595

65. HMR_0673, EC 2.7.1.94
   1-acylglycerol-LD-TG1 pool + ATP -> ADP + H+ + 1-acylglycerol-3P pool  (cytosol)
   Genes: AGK

66. HMR_0588, EC 2.3.1.51
   1-acylglycerol-3P pool + acyl-CoA pool -> CoA + phosphatidate-LD-TAG pool  (cytosol)
   Genes: AGPAT4 or MBOAT2 or MBOAT1 or LCLAT1 or ABHD5 or AGPAT3 or AGPAT1 or AGPAT2 or AGPAT5
   Evidence: PMID 16620771

67. HMR_0596, EC 3.1.3.4
   H2O + phosphatidate-LD-TAG pool -> 1,2-diacylglycerol-LD-TAG pool + Pi  (cytosol)
   Genes: LPIN1 or LPIN2 or PLPP4 or PLPP5 or PLPP1 or PLPPR4 or PLPP2 or PLPPR2 or PLPP3 or LPIN3
   Evidence: PMID 15258914, 8403799

68. HMR_0674, EC 2.7.1.94
   1-acylglycerol-LD-PC pool + ATP -> ADP + H+ + 1-acylglycerol-3P pool  (cytosol)
   Genes: AGK

69. HMR_0675, EC 2.7.1.94
   1-acylglycerol-LD-PE pool + ATP -> ADP + H+ + 1-acylglycerol-3P pool  (cytosol)
   Genes: AGK

70. HMR_0676, EC 2.7.1.94
   1-acylglycerol-LD-PS pool + ATP -> ADP + H+ + 1-acylglycerol-3P pool  (cytosol)
   Genes: AGK

71. HMR_0677, EC 2.7.1.94
   1-acylglycerol-LD-PI pool + ATP -> ADP + H+ + 1-acylglycerol-3P pool  (cytosol)
   Genes: AGK

72. Acylglycerol Kinase, EC 2.7.1.94
   1-acylglycerol-LD-SM pool + ATP -> ADP + H+ + 1-acylglycerol-3P pool  (cytosol)
   Genes: AGK

73. HMR_4296, EC 4.2.3.2
   ethanolamine-phosphate + H2O -> acetaldehyde + H+ + NH3 + Pi  (cytosol)
   Genes: ETNPPL
   Evidence: PMID 5498429

74. HMR_4390, EC 3.1.3.1
   DHAP + H2O <-> glycerone + Pi  (extracellular)
   Genes: LOC112925455 or ALPL
   Evidence: PMID 1730777, 3042787

75. HMR_5254, EC 3.1.1.4
   H2O + PC-LD pool -> 2-lysolecithin pool + H+ + fatty acid pool  (lysosome)
   Genes: PLA2G4D or PLA2G4F or PLB1 or PLA2G3 or PLA2G4A or LOC112934219 or LOC112923229 or PLA2G1B or PLA2G12B or PLA2G6 or PLA2G4B or PLA2G4E or LOC112929725 or PLA2G5 or LOC112929714 or PLA2G2F or PLA2G2C or PLAAT3
   Evidence: PMID 11275266, 14744027, 7356635

76. HMR_7599, EC 2.7.8.1
   1-alkyl-2-acylglycerol + CDP-ethanolamine -> 1-alkyl-2-acylglycerophosphoethanolamine + CMP + H+  (cytosol)
   Genes: CEPT1 or SELENOI

Genes: AKR1A1, LOC112932644, ADH4, LOC112932667, ENSVVUG00000013064, ENSVVUG00000025466, ENSVVUG00000003042, ALDH9A1, ALDH2, ENSVVUG00000015888, ALDH1B1, ENSVVUG00000030039, ENSVVUG00000030040, ALDH7A1, PLA2G4D, PLA2G4F, PLB1, PLA2G3, PLA2G4A, LOC112934219, LOC112923229, PLA2G1B, PLA2G12B, PLA2G6, PLA2G4B, PLA2G4E, LOC112929725, PLA2G5, LOC112929714, PLA2G2F, PLA2G2C, PLAAT3, GPAT4, GPAM, GPAT3, GPAT2, AGPAT4, MBOAT2, MBOAT1, LCLAT1, ABHD5, AGPAT3, AGPAT1, AGPAT2, AGPAT5, LPIN1, LPIN2, PLPP4, PLPP5, PLPP1, PLPPR4, PLPP2, PLPPR2, PLPP3, LPIN3, AGK, ETNPPL, LOC112925455, ALPL, CEPT1, SELENOI